Pathway: Pentose phosphate pathway - Vulcanisaeta moutnovskia
KEGG pathway vmo00030
Organism: Vulcanisaeta moutnovskia (Prokaryotes > Archaea > Thermoproteota > Vulcanisaeta)
Projected from a reference pathway through KEGG orthologs, so not all of it need apply to this organism.
Class: Metabolism > Carbohydrate metabolism

[Pentose phosphate pathway, archaea, fructose-6P => ribose-5P (module M00580, complete in this genome)]
1. D-Fructose 6-phosphate <=> D-arabino-Hex-3-ulose 6-phosphate. D-arabino-Hex-3-ulose 6-phosphate <=> D-Fructose 6-phosphate (R05339, EC 5.3.1.27). Catalysed by 6-phospho-3-hexuloisomerase: VMUT_1868.
2. D-arabino-Hex-3-ulose 6-phosphate <=> D-Ribulose 5-phosphate. D-Ribulose 5-phosphate + Formaldehyde <=> D-arabino-Hex-3-ulose 6-phosphate (R05338, EC 4.1.2.43). Catalysed by 3-hexulose-6-phosphate synthase: VMUT_0258.
3. D-Ribulose 5-phosphate <=> D-Ribose 5-phosphate. D-Ribose 5-phosphate <=> D-Ribulose 5-phosphate (R01056, EC 5.3.1.6). Catalysed by ribose 5-phosphate isomerase A: VMUT_0780.

[Formaldehyde assimilation, ribulose monophosphate pathway (module M00345, partly present)]
1. D-Ribulose 5-phosphate + Formaldehyde <=> D-arabino-Hex-3-ulose 6-phosphate. Reaction R05338 (VMUT_0258), as in step 2 of module M00580.
2. D-arabino-Hex-3-ulose 6-phosphate <=> D-Fructose 6-phosphate. Reaction R05339 (VMUT_1868), as in step 1 of module M00580.
3. D-Fructose 6-phosphate => D-Fructose 1,6-bisphosphate. ATP + D-Fructose 6-phosphate <=> ADP + D-Fructose 1,6-bisphosphate (R00756, EC 2.7.1.11). Catalysed by ATP-dependent phosphofructokinase / diphosphate-dependent phosphofructokinase: VMUT_1264.
4. D-Fructose 1,6-bisphosphate <=> D-Glyceraldehyde 3-phosphate. D-Fructose 1,6-bisphosphate <=> Glycerone phosphate + D-Glyceraldehyde 3-phosphate (R01068, EC 4.1.2.13). Catalysed by fructose 1,6-bisphosphate aldolase/phosphatase: VMUT_2322; fructose-bisphosphate aldolase, class I: VMUT_1263.

[Semi-phosphorylative Entner-Doudoroff pathway, gluconate/galactonate => glycerate-3P (module M00633, partly present)]
1. D-Gluconic acid => 2-Dehydro-3-deoxy-D-gluconate. D-Gluconic acid <=> 2-Dehydro-3-deoxy-D-gluconate + H2O (R01538, EC 4.2.1.140). Catalysed by gluconate/galactonate dehydratase: VMUT_0856, VMUT_2313.
2. 2-Dehydro-3-deoxy-D-gluconate => 2-Dehydro-3-deoxy-6-phospho-D-gluconate. ATP + 2-Dehydro-3-deoxy-D-gluconate <=> ADP + 2-Dehydro-3-deoxy-6-phospho-D-gluconate (R01541, EC 2.7.1.178). Catalysed by 2-dehydro-3-deoxyglucono/galactono-kinase: VMUT_1837.
3. 2-Dehydro-3-deoxy-6-phospho-D-gluconate <=> D-Glyceraldehyde 3-phosphate + Pyruvate. Reaction R05605. No gene is listed for this step.
4. New starting compound: D-Galactonate => 2-Dehydro-3-deoxy-D-galactonate. D-Galactonate <=> 2-Dehydro-3-deoxy-D-galactonate + H2O (R03033, EC 4.2.1.140). Catalysed by gluconate/galactonate dehydratase: VMUT_0856, VMUT_2313.
5. 2-Dehydro-3-deoxy-D-galactonate => 2-Dehydro-3-deoxy-6-phospho-D-galactonate. ATP + 2-Dehydro-3-deoxy-D-galactonate <=> ADP + 2-Dehydro-3-deoxy-6-phospho-D-galactonate (R03387, EC 2.7.1.178). Catalysed by 2-dehydro-3-deoxyglucono/galactono-kinase: VMUT_1837.
6. 2-Dehydro-3-deoxy-6-phospho-D-galactonate => D-Glyceraldehyde 3-phosphate. Reaction R01064. No gene is listed for this step.
7. D-Glyceraldehyde 3-phosphate => 3-Phospho-D-glycerate. D-Glyceraldehyde 3-phosphate + NADP+ + H2O <=> 3-Phospho-D-glycerate + NADPH + H+ (R01058, EC 1.2.1.90). Catalysed by glyceraldehyde-3-phosphate dehydrogenase [NAD(P)+]: VMUT_0605. Alternatively: D-Glyceraldehyde 3-phosphate + NAD+ + H2O <=> 3-Phospho-D-glycerate + NADH + H+ (R10860, EC 1.2.1.90). Catalysed by glyceraldehyde-3-phosphate dehydrogenase [NAD(P)+]: VMUT_0605.

[Pentose phosphate pathway, non-oxidative phase, fructose-6P => ribose-5P (module M00007, partly present)]
1. D-Fructose 6-phosphate + D-Glyceraldehyde 3-phosphate <=> D-Erythrose 4-phosphate + D-Xylulose 5-phosphate (R01067, EC 2.2.1.1). Catalysed by transketolase: VMUT_1426.
2. D-Erythrose 4-phosphate + D-Fructose 6-phosphate <=> Sedoheptulose 7-phosphate + D-Glyceraldehyde 3-phosphate. Reaction R08575. No gene is listed for this step.
3. Sedoheptulose 7-phosphate + D-Glyceraldehyde 3-phosphate <=> D-Ribose 5-phosphate + D-Xylulose 5-phosphate (R01641, EC 2.2.1.1). Catalysed by transketolase: VMUT_1426.
4. D-Xylulose 5-phosphate <=> D-Ribulose 5-phosphate. Reaction R01529. No gene is listed for this step.
5. D-Ribulose 5-phosphate <=> D-Ribose 5-phosphate. Reaction R01056 (VMUT_0780), as in step 3 of module M00580.

[Further reactions]
  D-Fructose 6-phosphate <=> alpha-D-Glucose 6-phosphate. alpha-D-Glucose 6-phosphate <=> D-Fructose 6-phosphate (R13199, EC 5.3.1.9). Catalysed by glucose/mannose-6-phosphate isomerase: VMUT_0737.
  alpha-D-Glucose 6-phosphate <=> beta-D-Glucose 6-phosphate (R02739, EC 5.3.1.9). Catalysed by glucose/mannose-6-phosphate isomerase: VMUT_0737.
  D-Ribose 5-phosphate <=> 5-Phospho-alpha-D-ribose 1-diphosphate. ATP + D-Ribose 5-phosphate <=> AMP + 5-Phospho-alpha-D-ribose 1-diphosphate (R01049, EC 2.7.6.1). Catalysed by ribose-phosphate pyrophosphokinase: VMUT_1751.
  D-Glyceraldehyde => D-Glycerate. D-Glyceraldehyde + H2O + Oxidized ferredoxin <=> D-Glycerate + H+ + Reduced ferredoxin (R08571, EC 1.2.7.5). Catalysed by aldehyde:ferredoxin oxidoreductase: VMUT_0586, VMUT_0922, VMUT_0955, VMUT_1163, VMUT_1175, VMUT_1242.
  D-Fructose 6-phosphate <=> D-Fructose 1,6-bisphosphate. Diphosphate + D-Fructose 6-phosphate <=> Orthophosphate + D-Fructose 1,6-bisphosphate (R00764, EC 2.7.1.90). Catalysed by ATP-dependent phosphofructokinase / diphosphate-dependent phosphofructokinase: VMUT_1264.
  D-Fructose 1,6-bisphosphate => D-Fructose 6-phosphate. D-Fructose 1,6-bisphosphate + H2O <=> D-Fructose 6-phosphate + Orthophosphate (R00762, EC 3.1.3.11). Catalysed by fructose 1,6-bisphosphate aldolase/phosphatase: VMUT_2322.
  alpha-D-Glucose 6-phosphate <=> beta-D-Fructose 6-phosphate (R02740, EC 5.3.1.9). Catalysed by glucose/mannose-6-phosphate isomerase: VMUT_0737.
  D-Glycerate => 2-Phospho-D-glycerate. D-Glycerate + ATP <=> 2-Phospho-D-glycerate + ADP (R08572, EC 2.7.1.165). Catalysed by glycerate 2-kinase: VMUT_0246.
  2-Deoxy-D-ribose 5-phosphate <=> D-Glyceraldehyde 3-phosphate. 2-Deoxy-D-ribose 5-phosphate <=> D-Glyceraldehyde 3-phosphate + Acetaldehyde (R01066, EC 4.1.2.4). Catalysed by deoxyribose-phosphate aldolase: VMUT_0857.
  alpha-D-Ribose 1-phosphate => D-Ribose 1,5-bisphosphate. alpha-D-Ribose 1-phosphate + ATP <=> D-Ribose 1,5-bisphosphate + ADP (R13089, EC 2.7.1.239). Catalysed by alpha-D-ribose-1-phosphate 5-kinase (ATP): VMUT_0098.

[Other genes on the map]
  VMUT_0441: glucose dehydrogenase (GDH) [K22969; EC 1.1.1.47]
  VMUT_1235: glucose dehydrogenase (GDH) [K22969; EC 1.1.1.47]

[Modules complete in this genome]
  PRPP biosynthesis, ribose-5P => PRPP (M00005)
  Pentose phosphate pathway, archaea, fructose-6P => ribose-5P (M00580)
